UMP biosynthesis via salvage pathway in Hoeflea marina

Class: Pyrimidine metabolism. Proteins placed by automatic annotation (unreviewed entries).

Sub-pathway: UMP from uracil
Step 1 of 1: uracil phosphoribosyltransferase (EC 2.4.2.9). Genes: upp (DFR52_103620, A0A317PIY2)
  UMP + diphosphate = 5-phospho-alpha-D-ribose 1-diphosphate + uracil [RHEA:13017]
